Pathway: Purine metabolism - Christiangramia flava
KEGG pathway gfl00230
Organism: Christiangramia flava (Prokaryotes > Bacteria > Bacteroidota > Christiangramia)
The steps and any description are KEGG's general ones. This genome's genes are matched to them by orthology.
Class: Metabolism > Nucleotide metabolism

De novo purine biosynthesis, PRPP + glutamine => IMP (module M00048, complete in this genome):
1. 5-Phospho-alpha-D-ribose 1-diphosphate + L-Glutamine => 5-Phosphoribosylamine. 5-Phosphoribosylamine + Diphosphate + L-Glutamate <=> L-Glutamine + 5-Phospho-alpha-D-ribose 1-diphosphate + H2O (R01072, EC 2.4.2.14). Catalysed by amidophosphoribosyltransferase: GRFL_1487.
2. 5-Phosphoribosylamine => 5'-Phosphoribosylglycinamide. ATP + 5-Phosphoribosylamine + Glycine <=> ADP + Orthophosphate + 5'-Phosphoribosylglycinamide (R04144, EC 6.3.4.13). Catalysed by phosphoribosylamine---glycine ligase: GRFL_1356.
3. 5'-Phosphoribosylglycinamide => 5'-Phosphoribosyl-N-formylglycinamide. 10-Formyltetrahydrofolate + 5'-Phosphoribosylglycinamide <=> Tetrahydrofolate + 5'-Phosphoribosyl-N-formylglycinamide (R04325, EC 2.1.2.2). Catalysed by phosphoribosylglycinamide formyltransferase 1: GRFL_1490.
4. 5'-Phosphoribosyl-N-formylglycinamide => 2-(Formamido)-N1-(5'-phosphoribosyl)acetamidine. ATP + 5'-Phosphoribosyl-N-formylglycinamide + L-Glutamine + H2O <=> ADP + Orthophosphate + 2-(Formamido)-N1-(5'-phosphoribosyl)acetamidine + L-Glutamate (R04463, EC 6.3.5.3). Catalysed by phosphoribosylformylglycinamidine synthase: GRFL_2932.
5. 2-(Formamido)-N1-(5'-phosphoribosyl)acetamidine => Aminoimidazole ribotide. ATP + 2-(Formamido)-N1-(5'-phosphoribosyl)acetamidine <=> ADP + Orthophosphate + Aminoimidazole ribotide (R04208, EC 6.3.3.1). Catalysed by phosphoribosylformylglycinamidine cyclo-ligase: GRFL_2304.
6. Aminoimidazole ribotide => 5-Carboxyamino-1-(5-phospho-D-ribosyl)imidazole. ATP + Aminoimidazole ribotide + HCO3- <=> ADP + Orthophosphate + 5-Carboxyamino-1-(5-phospho-D-ribosyl)imidazole (R07404, EC 6.3.4.18). Catalysed by 5-(carboxyamino)imidazole ribonucleotide synthase: GRFL_0820.
7. 5-Carboxyamino-1-(5-phospho-D-ribosyl)imidazole <=> 1-(5-Phospho-D-ribosyl)-5-amino-4-imidazolecarboxylate (R07405, EC 5.4.99.18). Catalysed by 5-(carboxyamino)imidazole ribonucleotide mutase: GRFL_0821.
8. 1-(5-Phospho-D-ribosyl)-5-amino-4-imidazolecarboxylate <=> 1-(5'-Phosphoribosyl)-5-amino-4-(N-succinocarboxamide)-imidazole. ATP + 1-(5-Phospho-D-ribosyl)-5-amino-4-imidazolecarboxylate + L-Aspartate <=> ADP + Orthophosphate + 1-(5'-Phosphoribosyl)-5-amino-4-(N-succinocarboxamide)-imidazole (R04591, EC 6.3.2.6). Catalysed by phosphoribosylaminoimidazole-succinocarboxamide synthase: GRFL_0008.
9. 1-(5'-Phosphoribosyl)-5-amino-4-(N-succinocarboxamide)-imidazole <=> 1-(5'-Phosphoribosyl)-5-amino-4-imidazolecarboxamide. 1-(5'-Phosphoribosyl)-5-amino-4-(N-succinocarboxamide)-imidazole <=> Fumarate + 1-(5'-Phosphoribosyl)-5-amino-4-imidazolecarboxamide (R04559, EC 4.3.2.2). Catalysed by adenylosuccinate lyase: GRFL_2973.
10. 1-(5'-Phosphoribosyl)-5-amino-4-imidazolecarboxamide => 1-(5'-Phosphoribosyl)-5-formamido-4-imidazolecarboxamide. 10-Formyltetrahydrofolate + 1-(5'-Phosphoribosyl)-5-amino-4-imidazolecarboxamide <=> Tetrahydrofolate + 1-(5'-Phosphoribosyl)-5-formamido-4-imidazolecarboxamide (R04560, EC 2.1.2.3). Catalysed by phosphoribosylaminoimidazolecarboxamide formyltransferase / IMP cyclohydrolase: GRFL_0991.
11. 1-(5'-Phosphoribosyl)-5-formamido-4-imidazolecarboxamide <=> IMP. IMP + H2O <=> 1-(5'-Phosphoribosyl)-5-formamido-4-imidazolecarboxamide (R01127, EC 3.5.4.10). Catalysed by phosphoribosylaminoimidazolecarboxamide formyltransferase / IMP cyclohydrolase: GRFL_0991.

Guanine ribonucleotide biosynthesis, IMP => GDP,GTP (module M00050, complete in this genome):
1. IMP => Xanthosine 5'-phosphate. IMP + NAD+ + H2O <=> Xanthosine 5'-phosphate + NADH + H+ (R01130, EC 1.1.1.205). Catalysed by IMP dehydrogenase: GRFL_0494.
2. Xanthosine 5'-phosphate => GMP. ATP + Xanthosine 5'-phosphate + Ammonia <=> AMP + Diphosphate + GMP (R01230, EC 6.3.5.2). Catalysed by GMP synthase (glutamine-hydrolysing): GRFL_2583. Alternatively: ATP + Xanthosine 5'-phosphate + L-Glutamine + H2O <=> AMP + Diphosphate + GMP + L-Glutamate (R01231, EC 6.3.5.2). Catalysed by GMP synthase (glutamine-hydrolysing): GRFL_2583.
3. GMP <=> GDP. ATP + GMP <=> ADP + GDP (R00332, EC 2.7.4.8). Catalysed by guanylate kinase: GRFL_1541.
4. GDP <=> GTP. ATP + GDP <=> ADP + GTP (R00330, EC 2.7.4.6). Catalysed by nucleoside-diphosphate kinase: GRFL_2647.

Adenine ribonucleotide biosynthesis, IMP => ADP,ATP (module M00049, complete in this genome):
1. IMP => N6-(1,2-Dicarboxyethyl)-AMP. GTP + IMP + L-Aspartate <=> GDP + Orthophosphate + N6-(1,2-Dicarboxyethyl)-AMP (R01135, EC 6.3.4.4). Catalysed by adenylosuccinate synthase: GRFL_2634.
2. N6-(1,2-Dicarboxyethyl)-AMP => AMP. N6-(1,2-Dicarboxyethyl)-AMP <=> Fumarate + AMP (R01083, EC 4.3.2.2). Catalysed by adenylosuccinate lyase: GRFL_2973.
3. AMP <=> ADP. ATP + AMP <=> 2 ADP (R00127, EC 2.7.4.3). Catalysed by adenylate kinase: GRFL_0819.
4. ADP <=> ATP. ATP + NDP <=> ADP + Nucleoside triphosphate (R00331, EC 2.7.4.6). Catalysed by nucleoside-diphosphate kinase: GRFL_2647.

Deoxyribonucleotide biosynthesis, ADP/GDP/CDP/UDP => dATP/dGTP/dCTP/dUTP (module M00053, complete in this genome):
1. ADP => dADP. dADP + Thioredoxin disulfide + H2O <=> Thioredoxin + ADP (R02017, EC 1.17.4.1). Catalysed by ribonucleoside-diphosphate reductase alpha chain: GRFL_0202, GRFL_1576; ribonucleoside-diphosphate reductase beta chain: GRFL_1577.
2. dADP <=> dATP. ATP + dADP <=> ADP + dATP (R01137, EC 2.7.4.6). Catalysed by nucleoside-diphosphate kinase: GRFL_2647.
3. New starting compound: GDP => dGDP. dGDP + Thioredoxin disulfide + H2O <=> GDP + Thioredoxin (R02019, EC 1.17.4.1). Catalysed by ribonucleoside-diphosphate reductase alpha chain: GRFL_0202, GRFL_1576; ribonucleoside-diphosphate reductase beta chain: GRFL_1577.
4. dGDP <=> dGTP. ATP + dGDP <=> ADP + dGTP (R01857, EC 2.7.4.6). Catalysed by nucleoside-diphosphate kinase: GRFL_2647.
5. New starting compound: CDP => dCDP. dCDP + Thioredoxin disulfide + H2O <=> Thioredoxin + CDP (R02024, EC 1.17.4.1). Catalysed by ribonucleoside-diphosphate reductase alpha chain: GRFL_0202, GRFL_1576; ribonucleoside-diphosphate reductase beta chain: GRFL_1577.
6. dCDP => dCTP. ATP + dCDP <=> ADP + dCTP (R02326, EC 2.7.4.6). Catalysed by nucleoside-diphosphate kinase: GRFL_2647.
7. New starting compound: UDP => dUDP. dUDP + Thioredoxin disulfide + H2O <=> Thioredoxin + UDP (R02018, EC 1.17.4.1). Catalysed by ribonucleoside-diphosphate reductase alpha chain: GRFL_0202, GRFL_1576; ribonucleoside-diphosphate reductase beta chain: GRFL_1577.
8. dUDP => dUTP. ATP + dUDP <=> ADP + dUTP (R02331, EC 2.7.4.6). Catalysed by nucleoside-diphosphate kinase: GRFL_2647.

Guanine ribonucleotide degradation, GMP => Urate (module M00959, complete in this genome):
1. GMP => Guanosine. GMP + H2O <=> Guanosine + Orthophosphate (R01227, EC 3.1.3.5). Catalysed by 5'-nucleotidase: GRFL_0429, GRFL_2776; 5'/3'-nucleotidase: GRFL_0999.
2. Guanosine <=> Guanine. Guanosine + Orthophosphate <=> Guanine + alpha-D-Ribose 1-phosphate (R02147, EC 2.4.2.1). Catalysed by purine-nucleoside phosphorylase: GRFL_1773.
3. Guanine => Xanthine. Guanine + H2O <=> Xanthine + Ammonia (R01676, EC 3.5.4.3). Catalysed by guanine deaminase: GRFL_3278.
4. Xanthine => Urate. Xanthine + NAD+ + H2O <=> Urate + NADH + H+ (R02103, EC 1.17.1.4). Catalysed by xanthine dehydrogenase YagR molybdenum-binding subunit: GRFL_1051; xanthine dehydrogenase YagS FAD-binding subunit: GRFL_1052; xanthine dehydrogenase YagT iron-sulfur-binding subunit: GRFL_1053.

Adenine ribonucleotide degradation, AMP => Urate (module M00958, partly present):
1. AMP => IMP. Reaction R00181. No gene is listed for this step.
2. IMP => Inosine. IMP + H2O <=> Inosine + Orthophosphate (R01126, EC 3.1.3.5). Catalysed by 5'-nucleotidase: GRFL_0429, GRFL_2776; 5'/3'-nucleotidase: GRFL_0999.
3. From the substrate of step 1: AMP => Adenosine. AMP + H2O <=> Adenosine + Orthophosphate (R00183, EC 3.1.3.5). Catalysed by 5'-nucleotidase: GRFL_0429, GRFL_2776; 5'/3'-nucleotidase: GRFL_0999.
4. Adenosine => Inosine. Reaction R01560. No gene is listed for this step.
5. Inosine <=> Hypoxanthine. Inosine + Orthophosphate <=> Hypoxanthine + alpha-D-Ribose 1-phosphate (R01863, EC 2.4.2.1). Catalysed by purine-nucleoside phosphorylase: GRFL_1773.
6. Hypoxanthine => Xanthine. Hypoxanthine + NAD+ + H2O <=> Xanthine + NADH + H+ (R01768, EC 1.17.1.4). Catalysed by xanthine dehydrogenase YagR molybdenum-binding subunit: GRFL_1051; xanthine dehydrogenase YagS FAD-binding subunit: GRFL_1052; xanthine dehydrogenase YagT iron-sulfur-binding subunit: GRFL_1053.
7. Xanthine => Urate. Reaction R02103 (GRFL_1051, GRFL_1052, GRFL_1053), as in step 4 of module M00959.

Further reactions:
* D-Ribose 5-phosphate => 5-Phospho-alpha-D-ribose 1-diphosphate. ATP + D-Ribose 5-phosphate <=> AMP + 5-Phospho-alpha-D-ribose 1-diphosphate (R01049, EC 2.7.6.1). Catalysed by ribose-phosphate pyrophosphokinase: GRFL_1662, GRFL_3050.
* 1-(5'-Phosphoribosyl)-5-amino-4-imidazolecarboxamide <=> 5-Amino-4-imidazolecarboxyamide. 1-(5'-Phosphoribosyl)-5-amino-4-imidazolecarboxamide + Diphosphate <=> 5-Amino-4-imidazolecarboxyamide + 5-Phospho-alpha-D-ribose 1-diphosphate (R04378, EC 2.4.2.7). Catalysed by adenine phosphoribosyltransferase: GRFL_2295.
* Adenine <=> Deoxyadenosine. Deoxyadenosine + Orthophosphate <=> Adenine + 2-Deoxy-D-ribose 1-phosphate (R02557, EC 2.4.2.1). Catalysed by purine-nucleoside phosphorylase: GRFL_1773.
* Deoxyadenosine => dAMP. ATP + Deoxyadenosine <=> ADP + dAMP (R02089, EC 2.7.1.76). Catalysed by deoxyadenosine/deoxycytidine kinase: GRFL_2090.
* dAMP <=> dADP. ATP + dAMP <=> ADP + dADP (R01547, EC 2.7.4.3). Catalysed by adenylate kinase: GRFL_0819.
* dAMP <=> Deoxyadenosine. dAMP + H2O <=> Deoxyadenosine + Orthophosphate (R02088, EC 3.1.3.5). Catalysed by 5'-nucleotidase: GRFL_0429, GRFL_2776; 5'/3'-nucleotidase: GRFL_0999.
* Deoxyinosine <=> Hypoxanthine. Deoxyinosine + Orthophosphate <=> Hypoxanthine + 2-Deoxy-D-ribose 1-phosphate (R02748, EC 2.4.2.1). Catalysed by purine-nucleoside phosphorylase: GRFL_1773.
* AMP <=> Adenine. AMP + Diphosphate <=> Adenine + 5-Phospho-alpha-D-ribose 1-diphosphate (R00190, EC 2.4.2.7). Catalysed by adenine phosphoribosyltransferase: GRFL_2295.
* Adenosine <=> Adenine. Adenosine + Orthophosphate <=> Adenine + alpha-D-Ribose 1-phosphate (R01561, EC 2.4.2.1). Catalysed by purine-nucleoside phosphorylase: GRFL_1773.
* Xanthosine 5'-phosphate => Xanthosine. Xanthosine 5'-phosphate + H2O <=> Xanthosine + Orthophosphate (R02719, EC 3.1.3.5). Catalysed by 5'-nucleotidase: GRFL_0429, GRFL_2776; 5'/3'-nucleotidase: GRFL_0999.
* Xanthosine <=> Xanthine. Xanthosine + Orthophosphate <=> Xanthine + alpha-D-Ribose 1-phosphate (R02297, EC 2.4.2.1). Catalysed by purine-nucleoside phosphorylase: GRFL_1773.
* ATP => 3',5'-Cyclic AMP. ATP <=> 3',5'-Cyclic AMP + Diphosphate (R00089, EC 4.6.1.1). Catalysed by adenylate cyclase: GRFL_2042.
* dGTP => dGMP. dGTP + H2O <=> dGMP + Diphosphate (R01855, EC 3.6.1.-). Catalysed by XTP/dITP diphosphohydrolase: GRFL_2979.
* dGMP <=> Deoxyguanosine. dGMP + H2O <=> Deoxyguanosine + Orthophosphate (R01968, EC 3.1.3.5). Catalysed by 5'-nucleotidase: GRFL_0429, GRFL_2776; 5'/3'-nucleotidase: GRFL_0999.
* dGMP <=> dGDP. ATP + dGMP <=> ADP + dGDP (R02090, EC 2.7.4.8). Catalysed by guanylate kinase: GRFL_1541.
* N6-Succino-2-amino-2'-deoxyadenylate => dZMP. N6-Succino-2-amino-2'-deoxyadenylate <=> dZMP + Fumarate (R12851, EC 4.3.2.2). Catalysed by adenylosuccinate lyase: GRFL_2973.
* dZMP => dZDP. dZMP + ATP <=> dZDP + ADP (R12852, EC 2.7.4.8). Catalysed by guanylate kinase: GRFL_1541.
* dZDP => dZTP. dZDP + ATP <=> dZTP + ADP (R12853, EC 2.7.4.6). Catalysed by nucleoside-diphosphate kinase: GRFL_2647.
* Deoxyguanosine <=> Guanine. Deoxyguanosine + Orthophosphate <=> Guanine + 2-Deoxy-D-ribose 1-phosphate (R01969, EC 2.4.2.1). Catalysed by purine-nucleoside phosphorylase: GRFL_1773.
* dGTP => Deoxyguanosine. dGTP + H2O <=> Deoxyguanosine + Triphosphate (R01856, EC 3.1.5.1). Catalysed by dGTPase: GRFL_1575.
* GTP => Guanosine 3'-diphosphate 5'-triphosphate. ATP + GTP <=> AMP + Guanosine 3'-diphosphate 5'-triphosphate (R00429, EC 2.7.6.5). Catalysed by GTP diphosphokinase / guanosine-3',5'-bis(diphosphate) 3'-diphosphatase: GRFL_2636.
* Guanosine 3'-diphosphate 5'-triphosphate <=> Guanosine 3',5'-bis(diphosphate). Guanosine 3'-diphosphate 5'-triphosphate + H2O <=> Guanosine 3',5'-bis(diphosphate) + Orthophosphate (R03409, EC 3.6.1.11, 3.6.1.40). Catalysed by exopolyphosphatase / guanosine-5'-triphosphate,3'-diphosphate pyrophosphatase: GRFL_1663, GRFL_3569.
* Guanosine 3',5'-bis(diphosphate) <=> GDP. Guanosine 3',5'-bis(diphosphate) + H2O <=> GDP + Diphosphate (R00336, EC 3.1.7.2). Catalysed by GTP diphosphokinase / guanosine-3',5'-bis(diphosphate) 3'-diphosphatase: GRFL_2636.
* GTP => 3',5'-Cyclic GMP. GTP <=> 3',5'-Cyclic GMP + Diphosphate (R00434, EC 4.6.1.1). Catalysed by adenylate cyclase: GRFL_2042.
* IDP <=> ITP. ATP + IDP <=> ADP + ITP (R00722, EC 2.7.4.6). Catalysed by nucleoside-diphosphate kinase: GRFL_2647.
* ITP => IMP. ITP + H2O <=> IMP + Diphosphate (R00720, EC 3.6.1.66). Catalysed by XTP/dITP diphosphohydrolase: GRFL_2979.
* alpha-D-Ribose 1-phosphate <=> D-Ribose 5-phosphate (R01057, EC 5.4.2.2). Catalysed by phosphoglucomutase: GRFL_2942.
* XTP => Xanthosine 5'-phosphate. XTP + H2O <=> Xanthosine 5'-phosphate + Diphosphate (R02720, EC 3.6.1.66). Catalysed by XTP/dITP diphosphohydrolase: GRFL_2979.
* dIDP <=> dITP. ATP + dIDP <=> ADP + dITP (R03530, EC 2.7.4.6). Catalysed by nucleoside-diphosphate kinase: GRFL_2647.
* dITP => 2'-Deoxyinosine 5'-phosphate. dITP + H2O <=> 2'-Deoxyinosine 5'-phosphate + Diphosphate (R03531, EC 3.6.1.66). Catalysed by XTP/dITP diphosphohydrolase: GRFL_2979.
* 3'-AMP => Adenosine. 3'-AMP + H2O <=> Adenosine + Orthophosphate (R01562, EC 3.1.3.6). Catalysed by 5'/3'-nucleotidase: GRFL_0999.
* Guanosine 3'-phosphate => Guanosine. Guanosine 3'-phosphate + H2O <=> Guanosine + Orthophosphate (R02148, EC 3.1.3.6). Catalysed by 5'/3'-nucleotidase: GRFL_0999.
* Sulfate => Adenylyl sulfate. ATP + Sulfate <=> Diphosphate + Adenylyl sulfate (R00529, EC 2.7.7.4). Catalysed by sulfate adenylyltransferase subunit 1: GRFL_1927; sulfate adenylyltransferase subunit 2: GRFL_1926.
* Adenylyl sulfate => 3'-Phosphoadenylyl sulfate. ATP + Adenylyl sulfate <=> ADP + 3'-Phosphoadenylyl sulfate (R00509, EC 2.7.1.25). Catalysed by adenylylsulfate kinase: GRFL_1925.

Modules complete in this genome:
* De novo purine biosynthesis, PRPP + glutamine => IMP (M00048)
* Adenine ribonucleotide biosynthesis, IMP => ADP,ATP (M00049)
* Guanine ribonucleotide biosynthesis, IMP => GDP,GTP (M00050)
* Deoxyribonucleotide biosynthesis, ADP/GDP/CDP/UDP => dATP/dGTP/dCTP/dUTP (M00053)
* PRPP biosynthesis, ribose-5P => PRPP (M00005)
* Guanine ribonucleotide degradation, GMP => Urate (M00959)
